A KEGG organism pathway
Organism: Echinicola marina (Prokaryotes > Bacteria > Bacteroidota > Echinicola)
Derived from the reference map by orthology, which does not show that the pathway is active here.

Genes
  KZP23_06970: DHH family phosphoesterase [K07462; EC 3.1.-.-]
  KZP23_05170: single-stranded DNA-binding protein [K03111]
  ssb (KZP23_20770): single-stranded DNA-binding protein [K03111]
  KZP23_05265: DNA replication/repair protein RecF [K03629]
  recR (KZP23_09945): recombination mediator RecR [K06187]
  recA (KZP23_00190): recombinase RecA [K03553]
  polA (KZP23_05910): DNA polymerase I [K02335; EC 2.7.7.7]
  ruvA (KZP23_21535): Holliday junction branch migration protein RuvA [K03550]
  ruvB (KZP23_07235): Holliday junction branch migration DNA helicase RuvB [K03551; EC 5.6.2.4]
  ruvC (KZP23_00405): crossover junction endodeoxyribonuclease RuvC [K01159; EC 3.1.21.10]
  recG (KZP23_06755): ATP-dependent DNA helicase RecG [K03655; EC 5.6.2.4]
  dnaE (KZP23_10095): DNA polymerase III subunit alpha [K02337; EC 2.7.7.7]
  dnaN (KZP23_01385): DNA polymerase III subunit beta [K02338; EC 2.7.7.7]
  KZP23_00265: DNA polymerase III subunit gamma/tau [K02343; EC 2.7.7.7]
  holA (KZP23_18450): DNA polymerase III subunit delta [K02340; EC 2.7.7.7]
  KZP23_08765: hypothetical protein [K02341; EC 2.7.7.7]
  KZP23_07270: 3'-5' exonuclease [K02342; EC 2.7.7.7]
  KZP23_17545: GIY-YIG nuclease family protein [K02342; EC 2.7.7.7]
  KZP23_20365: 3'-5' exonuclease [K02342; EC 2.7.7.7]
  priA (KZP23_11930): primosomal protein N' [K04066; EC 5.6.2.4]

Name of this pathway: Homologous recombination - Echinicola marina
KEGG pathway emai03440
Class: Genetic Information Processing > Replication and repair
